Coenzyme A biosynthesis in Anaerotruncus colihominis

Class: Cofactor biosynthesis. Proteins placed by automatic annotation (unreviewed entries).

Sub-pathway: CoA from (R)-pantothenate
Step 1 of 5: pantothenate kinase (EC 2.7.1.33). Genes: coaX (B5F11_16690, A0A1Y4E4H5), coaX (B5F11_19300, A0A1Y4MCG7), coaX (D0435_09475, A0A845QLD8)
  (R)-pantothenate + ATP = (R)-4'-phosphopantothenate + ADP + H(+) [RHEA:16373]
Step 3 of 5: phosphopantothenoylcysteine decarboxylase (EC 4.1.1.36); phosphopantothenate--cysteine ligase (CTP) (EC 6.3.2.5). Genes: coaBC (B5F11_05580, A0A1Y4MN17), coaBC (D0435_06455, A0A845QJM1)
  N-[(R)-4-phosphopantothenoyl]-L-cysteine + H(+) = (R)-4'-phosphopantetheine + CO2 [RHEA:16793]
  (R)-4'-phosphopantothenate + L-cysteine + CTP = N-[(R)-4-phosphopantothenoyl]-L-cysteine + CMP + diphosphate + H(+) [RHEA:19397]
Step 4 of 5: pantetheine-phosphate adenylyltransferase (EC 2.7.7.3). Genes: coaD (B5F11_16245, A0A1Y4EFX7), coaD (D0435_05310, A0A845QLX0)
  (R)-4'-phosphopantetheine + ATP + H(+) = 3'-dephospho-CoA + diphosphate [RHEA:19801]
Step 5 of 5: dephospho-CoA kinase (EC 2.7.1.24). Genes: coaE (B5F11_13915, A0A1Y4MHT7), coaE (D0435_11875, A0A845QKF3)
  3'-dephospho-CoA + ATP = ADP + CoA + H(+) [RHEA:18245]
